# Clade-specific metabolism

Organism: Glycine max
Source: MapMan bin assignment (MapMan store resource 533)

Clade-specific metabolism > Brassicaceae (21):
- GSTF13 (phi class glutathione S-transferase)
- LOC100810230 (bifunctional nitrilase/nitrile hydratase NIT4-like)
- LOC100809737 (3-isopropylmalate dehydratase small subunit 1)
- LOC100786381 (trans-cinnamate:CoA ligase, peroxisomal)
- LOC100808286 (gamma-glutamyl peptidase 5-like)
- LOC100819783 (glutathione S-transferase F9-like)
- LOC100807689 (3-isopropylmalate dehydrogenase 2, chloroplastic)
- LOC100778110 (bifunctional nitrilase/nitrile hydratase NIT4A)
- LOC100782688 (3-isopropylmalate dehydratase small subunit 1)
- glyma.17g256100
- LOC100809406 (glutathione S-transferase F9-like)
- LOC100811656 (3-isopropylmalate dehydratase large subunit, chloroplastic)
- glyma.12g176600
- GST24 (glutathione S-transferase 24)
- LOC100813163 (gamma-glutamyl peptidase 5)
- LOC100794668 (gamma-glutamyl peptidase 5)
- LOC100810468 (3-isopropylmalate dehydrogenase 2, chloroplastic)
- GSTF5 (phi class glutathione S-transferase)
- LOC100793433 (3-isopropylmalate dehydrogenase, chloroplastic-like)
- LOC100777176 (gamma-glutamyl peptidase 5)
- LOC100787098 (3-isopropylmalate dehydratase large subunit, chloroplastic)

Identifier: 30
Child terms with annotated genes: Clade-specific metabolism > Brassicaceae (21)
